EMBL GEMs Actinopolyspora mortivallis DSM 44261 HS 1: Transport
Organism: Actinopolyspora mortivallis DSM 44261 HS 1
66 reactions and 49 genes.
The model file names no subsystems; reactions are grouped by the subsystem or pathway that their identifiers have in BiGG, VMH, KEGG or MetaCyc, so a group may be only a fragment of its pathway.

1. 2 Phosphoglycolate transport inout via proton symport
   H+ [extracellular space] + 2-Phosphoglycolate [extracellular space] <-> 2-Phosphoglycolate [cytosol] + H+ [cytosol]

2. 5 Methylthio D ribose transport inout via proton symport
   5-Methylthio-D-ribose [extracellular space] + H+ [extracellular space] <-> 5-Methylthio-D-ribose [cytosol] + H+ [cytosol]

3. L arabinitol transport via passive diffusion
   L Arabinitol [extracellular space] <-> L Arabinitol [cytosol]

4. ACYSBMNt
   Acetyl-cystine-bimane [cytosol] <-> Acetyl-cystine-bimane [extracellular space]

5. Agmatine/putrescine antiporter (periplasm)
   Putrescine [cytosol] + Agmatine [periplasm] <-> Agmatine [cytosol] + Putrescine [periplasm]
   Genes: WP_019853699.1

6. L-arabinose transport via ABC system, EC 3.6.3.17
   ATP [cytosol] + H2O [cytosol] + L-Arabinose [extracellular space] -> ADP [cytosol] + L-Arabinose [cytosol] + H+ [cytosol] + Phosphate [cytosol]
   Genes: WP_019854187.1

7. L asparagine reversible transport via proton symport
   L-Asparagine [extracellular space] + H+ [extracellular space] <-> L-Asparagine [cytosol] + H+ [cytosol]
   Genes: WP_019853631.1

8. Beta Alanine transport in via proton symport
   Beta-Alanine [extracellular space] + H+ [extracellular space] -> Beta-Alanine [cytosol] + H+ [cytosol]
   Genes: WP_019853699.1 or WP_051098998.1

9. BMNt
   Bimane [cytosol] <-> Bimane [extracellular space]

10. Choline transport via ABC system
   ATP [cytosol] + H2O [cytosol] + Choline [extracellular space] -> ADP [cytosol] + Choline [cytosol] + H+ [cytosol] + Phosphate [cytosol]
   Genes: WP_019855327.1 and WP_019855328.1 and WP_019855329.1 and WP_019855330.1

11. Citrate transport in via Mn complex
   Citrate [extracellular space] + H+ [extracellular space] + Mn2+ [extracellular space] -> Citrate [cytosol] + H+ [cytosol] + Mn2+ [cytosol]

12. Cobalt (Co+2) transport via diffusion (extracellular to cytoplasm)
   Co2+ [cytosol] <-> Co2+ [extracellular space]
   Genes: WP_019853248.1

13. Cytidine transport in via proton symport
   Cytidine [extracellular space] + H+ [extracellular space] -> Cytidine [cytosol] + H+ [cytosol]
   Genes: WP_019854231.1

14. Iron (II) transport via ABC system
   ATP [cytosol] + H2O [cytosol] + Fe2+ [extracellular space] -> ADP [cytosol] + Fe2+ [cytosol] + H+ [cytosol] + Phosphate [cytosol]
   Genes: WP_019854360.1 or WP_019854361.1 or WP_026449184.1 or (WP_019854361.1 and WP_019854362.1)

15. D-fructose transport via PEP:Pyr PTS
   Phosphoenolpyruvate [cytosol] + D-Fructose [extracellular space] -> D-Fructose 1-phosphate [cytosol] + Pyruvate [cytosol]
   Genes: WP_019853818.1 or WP_019853819.1 or (WP_019853819.1 and WP_033401579.1)

16. D-fructose transport in via proton symport (periplasm)
   D-Fructose [periplasm] + H+ [periplasm] -> D-Fructose [cytosol] + H+ [cytosol]
   Genes: WP_019856208.1

17. Fumarate reversible transport via symport
   Fumarate [extracellular space] + H+ [extracellular space] <-> Fumarate [cytosol] + H+ [cytosol]
   Genes: WP_019855445.1

18. D gluconate transport via proton symport
   H+ [extracellular space] + D Gluconate [extracellular space] -> H+ [cytosol] + D Gluconate [cytosol]
   Genes: WP_019855929.1

19. D-gluconate transport via proton symport, reversible
   D-Gluconate [extracellular space] + H+ [extracellular space] <-> D-Gluconate [cytosol] + H+ [cytosol]
   Genes: WP_019855929.1

20. D-glucuronate transport via proton symport, reversible
   D-Glucuronate [extracellular space] + H+ [extracellular space] <-> D-Glucuronate [cytosol] + H+ [cytosol]

21. L-glutamine transport via ABC system, EC 3.6.3.21
   ATP [cytosol] + H2O [cytosol] + L-Glutamine [extracellular space] -> ADP [cytosol] + L-Glutamine [cytosol] + H+ [cytosol] + Phosphate [cytosol]
   Genes: WP_019853500.1 and WP_019853502.1 and WP_019853503.1 and WP_051099186.1

22. L-glutamate transport via ABC system, EC 3.6.3.21
   ATP [cytosol] + H2O [cytosol] + L-Glutamate [extracellular space] -> ADP [cytosol] + L-Glutamate [cytosol] + H+ [cytosol] + Phosphate [cytosol]
   Genes: WP_019856285.1 and WP_019856286.1

23. L glutamate transport via proton symport  reversible
   L-Glutamate [extracellular space] + H+ [extracellular space] <-> L-Glutamate [cytosol] + H+ [cytosol]
   Genes: WP_019855445.1

24. Glucan transport via ATP transporter
   ATP [cytosol] + H2O [cytosol] + Beta-1,3/1,4-glucan (Barley, n=6, Glc beta1->3,4 Glc) [extracellular space] -> ADP [cytosol] + H+ [cytosol] + Phosphate [cytosol] + Beta-1,3/1,4-glucan (Barley, n=6, Glc beta1->3,4 Glc) [cytosol]

25. Glucan transport via ATP transporter
   ATP [cytosol] + H2O [cytosol] + Beta-1,3/1,4-glucan (Barley, n=4, Glc beta1->3,4 Glc) [extracellular space] -> ADP [cytosol] + H+ [cytosol] + Phosphate [cytosol] + Beta-1,3/1,4-glucan (Barley, n=4, Glc beta1->3,4 Glc) [cytosol]

26. Glycine betaine transport via ABC system
   ATP [cytosol] + H2O [cytosol] + Glycine betaine [extracellular space] -> ADP [cytosol] + Glycine betaine [cytosol] + H+ [cytosol] + Phosphate [cytosol]
   Genes: WP_019855327.1 and WP_019855328.1 and WP_019855329.1 and WP_019855330.1

27. Glycine betaine transport via proton symport, reversible
   Glycine betaine [extracellular space] + H+ [extracellular space] <-> Glycine betaine [cytosol] + H+ [cytosol]
   Genes: WP_019855458.1 or WP_084792191.1

28. Glycogen transport in
   Glycogen [extracellular space] -> Glycogen [cytosol]

29. Glycerol transport via uniport (facilitated diffusion)
   Glycerol [extracellular space] -> Glycerol [cytosol]
   Genes: WP_019855436.1

30. Hexanesulfonate transport via ABC system
   ATP [cytosol] + H2O [cytosol] + Hexanesulfonate [extracellular space] -> ADP [cytosol] + H+ [cytosol] + Phosphate [cytosol] + Hexanesulfonate [cytosol]

31. L histidine reversible transport via proton symport
   H+ [extracellular space] + L-Histidine [extracellular space] <-> H+ [cytosol] + L-Histidine [cytosol]
   Genes: WP_019853699.1

32. Inositol transport in via proton symport
   H+ [extracellular space] + Myo-Inositol [extracellular space] <-> H+ [cytosol] + Myo-Inositol [cytosol]
   Genes: WP_019853934.1

33. Laminoribiose transport via ABC-transporter
   ATP [cytosol] + H2O [cytosol] + Laminaribiose [extracellular space] -> ADP [cytosol] + H+ [cytosol] + Phosphate [cytosol] + Laminaribiose [cytosol]

34. L lysine transport out via proton antiport reversible
   L-Lysine [cytosol] + H+ [extracellular space] -> H+ [cytosol] + L-Lysine [extracellular space]
   Genes: WP_019853317.1 or WP_019854667.1

35. Malate HNa lactate antiporter
   L-Lactate [cytosol] + Sodium [cytosol] + 2 H+ [extracellular space] + L-Malate [extracellular space] -> 2 H+ [cytosol] + L-Malate [cytosol] + L-Lactate [extracellular space] + Sodium [extracellular space]
   Genes: WP_019856436.1

36. L malate reversible transport via proton symport
   H+ [extracellular space] + L-Malate [extracellular space] <-> H+ [cytosol] + L-Malate [cytosol]
   Genes: WP_019855445.1

37. MALTHPabc
   ATP [cytosol] + H2O [cytosol] + Maltoheptaose [extracellular space] -> ADP [cytosol] + H+ [cytosol] + Maltoheptaose [cytosol] + Phosphate [cytosol]

38. L-methionine transport via ABC system
   ATP [cytosol] + H2O [cytosol] + L-Methionine [extracellular space] -> ADP [cytosol] + H+ [cytosol] + L-Methionine [cytosol] + Phosphate [cytosol]
   Genes: (WP_019853014.1 and WP_019853015.1 and WP_019853016.1) or (WP_019853015.1 and WP_019853016.1 and WP_019853295.1)

39. Magnesium transport in/out via permease (no H+)
   Magnesium [extracellular space] -> Magnesium [cytosol]
   Genes: WP_019853248.1 or WP_026449377.1

40. Molybdate transport via ABC system, EC 3.6.3.29
   ATP [cytosol] + H2O [cytosol] + Molybdate [extracellular space] -> ADP [cytosol] + H+ [cytosol] + Molybdate [cytosol] + Phosphate [cytosol]

41. O-antigen unit (O5) translocase
   H+ [periplasm] + Undecaprenyl diphosphate galactose-rhamnose-mannose-abequose-acetyl [cytosol] -> H+ [cytosol] + Undecaprenyl diphosphate galactose-rhamnose-mannose-abequose-acetyl [periplasm]

42. O-antigen unit (O5) translocase
   Undecaprenyl diphosphate galactose-rhamnose-mannose-abequose-acetyl [periplasm] -> Undecaprenyl diphosphate galactose-rhamnose-mannose-abequose-acetyl [extracellular space]

43. Pdima translocase
   Phthiocerol dimycocerosate A (Mtb) [cytosol] -> Phthiocerol dimycocerosate A (Mtb) [extracellular space]

44. L phenylalanine reversible transport via proton symport
   H+ [extracellular space] + L-Phenylalanine [extracellular space] <-> H+ [cytosol] + L-Phenylalanine [cytosol]
   Genes: WP_019853699.1

45. Phosphate transport via ABC system, EC 3.6.3.27
   ATP [cytosol] + H2O [cytosol] + Phosphate [extracellular space] -> ADP [cytosol] + H+ [cytosol] + 2 Phosphate [cytosol]
   Genes: WP_019856415.1

46. L-proline transport via ABC system
   ATP [cytosol] + H2O [cytosol] + L-Proline [extracellular space] -> ADP [cytosol] + H+ [cytosol] + Phosphate [cytosol] + L-Proline [cytosol]
   Genes: WP_019855327.1 and WP_019855328.1 and WP_019855329.1 and WP_019855330.1

47. SKMt2
   H+ [extracellular space] + Shikimate [extracellular space] <-> H+ [cytosol] + Shikimate [cytosol]
   Genes: WP_019854292.1

48. Sulfate transport in via proton symport
   H+ [extracellular space] + Sulfate [extracellular space] -> H+ [cytosol] + Sulfate [cytosol]
   Genes: WP_026448981.1

49. Taurine transport via ABC system, EC 3.6.3.36
   ATP [cytosol] + H2O [cytosol] + Taurine [extracellular space] -> ADP [cytosol] + H+ [cytosol] + Phosphate [cytosol] + Taurine [cytosol]

50. Thymidine transport in via proton symport
   H+ [extracellular space] + Thymidine [extracellular space] -> H+ [cytosol] + Thymidine [cytosol]
   Genes: WP_019854231.1

51. L threonine reversible transport via proton symport
   H+ [extracellular space] + L-Threonine [extracellular space] <-> H+ [cytosol] + L-Threonine [cytosol]
   Genes: WP_019855780.1

52. L tryptophan reversible transport via proton symport
   H+ [extracellular space] + L-Tryptophan [extracellular space] <-> H+ [cytosol] + L-Tryptophan [cytosol]
   Genes: WP_019853699.1

53. L tyrosine reversible transport via proton symport
   H+ [extracellular space] + L-Tyrosine [extracellular space] <-> H+ [cytosol] + L-Tyrosine [cytosol]
   Genes: WP_019853699.1

54. Uracil transport in via proton symport
   H+ [extracellular space] + Uracil [extracellular space] -> H+ [cytosol] + Uracil [cytosol]
   Genes: WP_019854754.1

55. Urate permease
   H+ [extracellular space] + Urate [extracellular space] <-> H+ [cytosol] + Urate [cytosol]
   Genes: WP_019852883.1

56. Xanthine transport in via proton symport
   H+ [extracellular space] + Xanthine [extracellular space] -> H+ [cytosol] + Xanthine [cytosol]
   Genes: WP_019852883.1

57. Xylotriose ABC transport
   ATP [cytosol] + H2O [cytosol] + Xylotriose [extracellular space] -> ADP [cytosol] + H+ [cytosol] + Phosphate [cytosol] + Xylotriose [cytosol]

58. Xylobiose ABC transport
   ATP [cytosol] + H2O [cytosol] + Xylobiose [extracellular space] -> ADP [cytosol] + H+ [cytosol] + Phosphate [cytosol] + Xylobiose [cytosol]

59. D-xylose transport in via proton symport
   H+ [extracellular space] + D-Xylose [extracellular space] -> H+ [cytosol] + D-Xylose [cytosol]
   Genes: WP_019853934.1

60. Citrate transport in via Zn complex
   Citrate [extracellular space] + H+ [extracellular space] + Zinc [extracellular space] -> Citrate [cytosol] + H+ [cytosol] + Zinc [cytosol]

61. Zinc transport out via antiport
   Zinc [cytosol] + H+ [extracellular space] + Potassium [extracellular space] -> H+ [cytosol] + Potassium [cytosol] + Zinc [extracellular space]
   Genes: WP_019854157.1

62. NAKtr
   Potassium [cytosol] + Sodium [extracellular space] -> Sodium [cytosol] + Potassium [extracellular space]
   Genes: WP_026448996.1

63. Copper transport via ABC system, EC 3.6.3.4
   ATP [cytosol] + H2O [cytosol] + Cu2+ [extracellular space] -> ADP [cytosol] + Cu2+ [cytosol] + H+ [cytosol] + Phosphate [cytosol]
   Genes: WP_026449288.1

64. Copper export via ATPase, EC 3.6.3.4
   ATP [cytosol] + Cu2+ [cytosol] + H2O [cytosol] -> ADP [cytosol] + H+ [cytosol] + Phosphate [cytosol] + Cu2+ [extracellular space]
   Genes: WP_019854104.1 or WP_026449288.1

65. Formate transport in via proton symport
   Formate [extracellular space] + H+ [extracellular space] -> Formate [cytosol] + H+ [cytosol]
   Genes: WP_019854144.1

66. Formate transport via diffusion
   Formate [cytosol] -> Formate [extracellular space]
   Genes: WP_019854144.1